IMP biosynthesis via salvage pathway in Planococcus massiliensis

Class: Purine metabolism. Proteins placed by automatic annotation (unreviewed entries).

Sub-pathway: IMP from hypoxanthine
Step 1 of 1: hypoxanthine phosphoribosyltransferase (EC 2.4.2.8). Genes: hpt (BN1080_00010, A0A098EH51)
  GMP + diphosphate = guanine + 5-phospho-alpha-D-ribose 1-diphosphate [RHEA:25424]
  IMP + diphosphate = hypoxanthine + 5-phospho-alpha-D-ribose 1-diphosphate [RHEA:17973]
